A KEGG organism pathway
Organism: Dyella jiangningensis (Prokaryotes > Bacteria > other Gammaproteobacteria > Dyella)
Projected from a reference pathway through KEGG orthologs, so not all of it need apply to this organism.

Genes
* CH75_16480: D-alanine--D-alanine ligase [K01921; EC 6.3.2.4]
* CH75_03400: alanine racemase [K01775; EC 5.1.1.1]
* CH75_16505: UDP-N-acetylmuramoyl-tripeptide--D-alanyl-D-alanine ligase [K01929; EC 6.3.2.10]
* CH75_16500: phospho-N-acetylmuramoyl-pentapeptide-transferase [K01000; EC 2.7.8.13]
* murG (CH75_16490): UDP-diphospho-muramoylpentapeptide beta-N-acetylglucosaminyltransferase [K02563; EC 2.4.1.227]

This pathway is Vancomycin resistance - Dyella jiangningensis.
KEGG pathway dji01502
Class: Human Diseases > Drug resistance: antimicrobial
